Aromatic Compound degradation in Eubacterium xylanophilum ATCC 35991
Subsystem of EMBL GEMs Eubacterium xylanophilum ATCC 35991, a genome-scale metabolic model of Eubacterium xylanophilum ATCC 35991. It holds 4 reactions.
The model file names no subsystems; reactions are grouped by the subsystem or pathway that their identifiers have in BiGG, VMH, KEGG or MetaCyc, so a group may be only a fragment of its pathway.

1. Benzoylsuccinyl-CoA thiolase
   Coenzyme A + 4 H+ + O-Succinylbenzoyl-CoA <-> Succinyl-CoA + Benzoyl-CoA  (cytosol)

2. Benzyl alcohol dehydrogenase, EC 1.1.1.90
   Nicotinamide adenine dinucleotide + Benzyl alcohol <-> H+ + Nicotinamide adenine dinucleotide - reduced + Benzaldehyde  (cytosol)

3. Benzaldehyde dehydrogenase, EC 1.2.1.29
   H2O + Nicotinamide adenine dinucleotide + Benzaldehyde -> 2 H+ + Nicotinamide adenine dinucleotide - reduced + Benzoate  (cytosol)

4. Benzoate CoA ligase, EC 6.2.1.25
   ATP + Coenzyme A + 4 H+ + Benzoate -> AMP + Diphosphate + Benzoyl-CoA  (cytosol)